A KEGG organism pathway
Organism: Shewanella denitrificans (Prokaryotes > Bacteria > other Gammaproteobacteria > Shewanella)
Projected from a reference pathway through KEGG orthologs, so not all of it need apply to this organism.

[Reactions]
Palmitoyl-CoA => Hexadecanoic acid. Palmitoyl-CoA + H2O <=> CoA + Hexadecanoic acid (R01274, EC 3.1.2.2, 3.1.2.20, 3.1.2.-). Catalysed by acyl-CoA thioesterase I: Sden_2368; acyl-CoA thioesterase II: Sden_1670.
Stearoyl-CoA => Oleoyl-CoA. Stearoyl-CoA + 2 Ferrocytochrome b5 + Oxygen + 2 H+ <=> Oleoyl-CoA + 2 Ferricytochrome b5 + 2 H2O (R02222, EC 1.14.19.1). Catalysed by stearoyl-CoA desaturase (Delta-9 desaturase): Sden_0229.
Palmitoyl-CoA => Palmitoleoyl-CoA. Palmitoyl-CoA + 2 Ferrocytochrome b5 + Oxygen + 2 H+ <=> Palmitoleoyl-CoA + 2 Ferricytochrome b5 + 2 H2O (R12173, EC 1.14.19.1). Catalysed by stearoyl-CoA desaturase (Delta-9 desaturase): Sden_0229.

The pathway described above: Biosynthesis of unsaturated fatty acids - Shewanella denitrificans
KEGG pathway sdn01040
Class: Metabolism > Lipid metabolism
